# Bacterial secretion system - Thermotoga maritima MSB8
KEGG pathway tmw03070
Organism: Thermotoga maritima MSB8 (Prokaryotes > Bacteria > Thermotogota > Thermotoga)
Genes are placed on KEGG's reference pathway by orthology. The organism may not use every step.
Class: Environmental Information Processing > Membrane transport

## Genes
* THMA_0882: preprotein translocase subunit SecD [K03072]
* THMA_0883: preprotein translocase subunit SecF [K03074]
* THMA_0462: preprotein translocase subunit SecE [K03073]
* THMA_0489: preprotein translocase subunit SecG [K03075]
* THMA_1512: preprotein translocase subunit SecY [K03076]
* THMA_0881: membrane protein [K03210]
* THMA_1491: membrane protein insertase YidC [K03217]
* THMA_1613: preprotein translocase subunit SecA [K03070; EC 7.4.2.8]
* THMA_0584: cell division protein FtsY [K03110]
* THMA_1600: signal recognition particle [K03106; EC 3.6.5.4]
